S-adenosylmethioninamine biosynthesis in Zygosaccharomyces bailii CLIB 213

Class: Amine and polyamine biosynthesis. Proteins placed by automatic annotation (unreviewed entries).

Sub-pathway: S-adenosylmethioninamine from S-adenosyl-L-methionine
Step 1 of 1: adenosylmethionine decarboxylase (EC 4.1.1.50). Genes: BN860_13586g (A0A8J2T5G3)
  S-adenosyl-L-methionine + H(+) = S-adenosyl 3-(methylsulfanyl)propylamine + CO2 [RHEA:15981]
